Organism: Rattus norvegicus (translated from human by orthology)

Regulation collected from pathway and interaction resources:
Cdk5 (Cyclin-dependent kinase 5) activates [this gene product] [PhosphoSite, REACH, RLIMS-P, SIGNOR, Sparser; PMID 27346674]
A0A0G2JSI8 regulates transcription of [this gene product] [HTRIdb; PMID 20610535]

Target: Vrk3
Identifier: F7F2H0